Chorismate biosynthesis in Cognatishimia activa

Class: Metabolic intermediate biosynthesis. Proteins placed by automatic annotation (unreviewed entries).

Sub-pathway: chorismate from D-erythrose 4-phosphate and phosphoenolpyruvate
Step 2 of 7: 3-dehydroquinate synthase (EC 4.2.3.4). Genes: aroB (TA5114_01200, A0A0P1IPH5)
  7-phospho-2-dehydro-3-deoxy-D-arabino-heptonate = 3-dehydroquinate + phosphate [RHEA:21968]
Step 3 of 7: 3-dehydroquinate dehydratase (EC 4.2.1.10). Genes: yqhS (TA5114_01054, A0A0P1IVI5)
  3-dehydroquinate = 3-dehydroshikimate + H2O [RHEA:21096]
Step 4 of 7: shikimate dehydrogenase (NADP(+)) (EC 1.1.1.25). Genes: aroE_1 (TA5114_00357, A0A0P1J2A7)
  shikimate + NADP(+) = 3-dehydroshikimate + NADPH + H(+) [RHEA:17737]
Step 5 of 7: shikimate kinase (EC 2.7.1.71). Genes: aroK (TA5114_01201, A0A0P1IP98)
  shikimate + ATP = 3-phosphoshikimate + ADP + H(+) [RHEA:13121]
Step 6 of 7: 3-phosphoshikimate 1-carboxyvinyltransferase (EC 2.5.1.19). Genes: aroA (TA5114_02390, A0A0P1IZS5)
  3-phosphoshikimate + phosphoenolpyruvate = 5-O-(1-carboxyvinyl)-3-phosphoshikimate + phosphate [RHEA:21256]
Step 7 of 7: chorismate synthase (EC 4.2.3.5). Genes: aroC (TA5114_00267, A0A0P1IRY9)
  5-O-(1-carboxyvinyl)-3-phosphoshikimate = chorismate + phosphate [RHEA:21020]
